Pathway: altered transforming growth factor-beta Smad dependent signaling pathway
Species: Rattus rattus
Database: Rat Genome Database Pathway Ontology annotations
Description: A transfoming growth factor-beta Smad dependent signaling pathway that deviates from what its normal course should be. Altered TGF-beta Smad dependent signaling has been implicated in vascular conditions and tumorigenesis.
Identifier: PW:0000614
Parent terms: is a transforming growth factor-beta Smad dependent signaling pathway; is a altered transforming growth factor-beta signaling pathway; is a altered signaling pathway pertinent to development
Evidence codes: ISO sequence orthology

Genes annotated directly (7):
- Smad3 (SMAD family member 3): ISO PMID:17613544
- Tgfb1 (transforming growth factor beta 1): ISO PMID:17613544
- Smad7 (SMAD family member 7): ISO PMID:18662538
- Tgfbr2 (transforming growth factor beta receptor 2): ISO PMID:17613544
- Smad2 (SMAD family member 2): ISO PMID:17613544
- Tgfbr1 (transforming growth factor beta receptor 1): ISO PMID:17613544
- Smad4 (SMAD family member 4): ISO PMID:17613544
